Organism: Tumebacillus flagellatus. Proteins placed by automatic annotation (unreviewed entries).

Member: glucosamine-1-phosphate N-acetyltransferase (EC 2.3.1.157); UDP-N-acetylglucosamine diphosphorylase (EC 2.7.7.23). Genes: glmU (EL26_11700, A0A074LM24)
  alpha-D-glucosamine 1-phosphate + acetyl-CoA = N-acetyl-alpha-D-glucosamine 1-phosphate + CoA + H(+) [RHEA:13725]
  N-acetyl-alpha-D-glucosamine 1-phosphate + UTP + H(+) = UDP-N-acetyl-alpha-D-glucosamine + diphosphate [RHEA:13509]

Pathway: LPS lipid A biosynthesis (bacterial outer membrane biogenesis) in Tumebacillus flagellatus.
